MapMan bin: Protein biosynthesis > aminoacyl-tRNA synthetase activities > glutamyl-tRNA-dependent amidotransferase complex > component GatA
Species: Sequoiadendron giganteum
Database: MapMan bin assignment (PLAZA 5.0)
Identifier: 17.2.8.1
Parent bin: Protein biosynthesis > aminoacyl-tRNA synthetase activities > glutamyl-tRNA-dependent amidotransferase complex

Genes assigned to this bin (1):
- SEGI_06909
